Organism: Lonicera japonica
Source: MapMan bin assignment (PLAZA 5.0)

Genes assigned to this bin (2):
- Lj5A80T55
- Lj9A494G39

MapMan bin: Protein homeostasis > protein quality control > ER Quality Control (ERQC) machinery > BiP chaperone system > ERdj3B-BiP-SDF2 chaperone complex > component SDF2
Identifier: 19.1.1.2.1.3
Parent bin: Protein homeostasis > protein quality control > ER Quality Control (ERQC) machinery > BiP chaperone system > ERdj3B-BiP-SDF2 chaperone complex
